Organism: Panicum virgatum
Source: PlantRegMap (part 7 of 12)

Genes with the motif in their promoter, continued:
Pavir.5NG195100 Pavir.5NG195400 Pavir.5NG196000 Pavir.5NG196200 Pavir.5NG196300 Pavir.5NG196600 Pavir.5NG196900 Pavir.5NG197100 Pavir.5NG197600 Pavir.5NG198000 Pavir.5NG198200 Pavir.5NG198800 Pavir.5NG199100 Pavir.5NG199800 Pavir.5NG200700 Pavir.5NG201500 Pavir.5NG202100 Pavir.5NG202200 Pavir.5NG202700 Pavir.5NG202800 Pavir.5NG202900 Pavir.5NG203100 Pavir.5NG204800 Pavir.5NG205500 Pavir.5NG206000
Pavir.5NG206800 Pavir.5NG207400 Pavir.5NG207700 Pavir.5NG208000 Pavir.5NG208100 Pavir.5NG209700 Pavir.5NG209900 Pavir.5NG210500 Pavir.5NG210600 Pavir.5NG211200 Pavir.5NG211500 Pavir.5NG212900 Pavir.5NG213900 Pavir.5NG214600 Pavir.5NG217400 Pavir.5NG217700 Pavir.5NG218100 Pavir.5NG220000 Pavir.5NG221200 Pavir.5NG221400 Pavir.5NG221900 Pavir.5NG222600 Pavir.5NG222800 Pavir.5NG223300 Pavir.5NG223500
Pavir.5NG223800 Pavir.5NG224800 Pavir.5NG225600 Pavir.5NG226200 Pavir.5NG226300 Pavir.5NG226400 Pavir.5NG226900 Pavir.5NG228000 Pavir.5NG228400 Pavir.5NG229000 Pavir.5NG229600 Pavir.5NG230600 Pavir.5NG231600 Pavir.5NG232400 Pavir.5NG232500 Pavir.5NG233100 Pavir.5NG234000 Pavir.5NG235200 Pavir.5NG235300 Pavir.5NG235600 Pavir.5NG235900 Pavir.5NG237300 Pavir.5NG238100 Pavir.5NG239100 Pavir.5NG239300
Pavir.5NG239400 Pavir.5NG240300 Pavir.5NG240400 Pavir.5NG240500 Pavir.5NG240900 Pavir.5NG241600 Pavir.5NG241700 Pavir.5NG242800 Pavir.5NG243000 Pavir.5NG243100 Pavir.5NG243200 Pavir.5NG243600 Pavir.5NG244100 Pavir.5NG245100 Pavir.5NG245800 Pavir.5NG246300 Pavir.5NG247000 Pavir.5NG247400 Pavir.5NG247900 Pavir.5NG248900 Pavir.5NG252400 Pavir.5NG252700 Pavir.5NG254600 Pavir.5NG255200 Pavir.5NG256000
Pavir.5NG256300 Pavir.5NG257000 Pavir.5NG257800 Pavir.5NG257900 Pavir.5NG258400 Pavir.5NG259300 Pavir.5NG260000 Pavir.5NG261300 Pavir.5NG261500 Pavir.5NG261700 Pavir.5NG263300 Pavir.5NG264200 Pavir.5NG266700 Pavir.5NG266800 Pavir.5NG266900 Pavir.5NG268000 Pavir.5NG268200 Pavir.5NG268800 Pavir.5NG271000 Pavir.5NG271100 Pavir.5NG271700 Pavir.5NG273700 Pavir.5NG274400 Pavir.5NG274900 Pavir.5NG275200
Pavir.5NG276700 Pavir.5NG276900 Pavir.5NG277500 Pavir.5NG278300 Pavir.5NG278500 Pavir.5NG281000 Pavir.5NG281200 Pavir.5NG281600 Pavir.5NG281900 Pavir.5NG282200 Pavir.5NG282300 Pavir.5NG282400 Pavir.5NG282600 Pavir.5NG283100 Pavir.5NG283900 Pavir.5NG284000 Pavir.5NG284400 Pavir.5NG284800 Pavir.5NG284900 Pavir.5NG285000 Pavir.5NG285200 Pavir.5NG285300 Pavir.5NG286100 Pavir.5NG286400 Pavir.5NG286800
Pavir.5NG286900 Pavir.5NG287000 Pavir.5NG288000 Pavir.5NG289000 Pavir.5NG289500 Pavir.5NG289900 Pavir.5NG290300 Pavir.5NG291600 Pavir.5NG292400 Pavir.5NG292700 Pavir.5NG293000 Pavir.5NG293600 Pavir.5NG293700 Pavir.5NG293800 Pavir.5NG294200 Pavir.5NG294600 Pavir.5NG294700 Pavir.5NG295000 Pavir.5NG295700 Pavir.5NG297000 Pavir.5NG297200 Pavir.5NG297600 Pavir.5NG297700 Pavir.5NG297900 Pavir.5NG298000
Pavir.5NG298600 Pavir.5NG298700 Pavir.5NG299700 Pavir.5NG299800 Pavir.5NG300300 Pavir.5NG300800 Pavir.5NG301500 Pavir.5NG302800 Pavir.5NG303200 Pavir.5NG303400 Pavir.5NG304600 Pavir.5NG304800 Pavir.5NG305400 Pavir.5NG305500 Pavir.5NG306400 Pavir.5NG307100 Pavir.5NG307200 Pavir.5NG307500 Pavir.5NG307700 Pavir.5NG308900 Pavir.5NG309200 Pavir.5NG309500 Pavir.5NG309600 Pavir.5NG309700 Pavir.5NG311700
Pavir.5NG311800 Pavir.5NG312800 Pavir.5NG313100 Pavir.5NG313700 Pavir.5NG314100 Pavir.5NG315700 Pavir.5NG316000 Pavir.5NG316300 Pavir.5NG316400 Pavir.5NG316500 Pavir.5NG317300 Pavir.5NG317500 Pavir.5NG317900 Pavir.5NG318400 Pavir.5NG318900 Pavir.5NG319100 Pavir.5NG319600 Pavir.5NG321300 Pavir.5NG321400 Pavir.5NG321500 Pavir.5NG321900 Pavir.5NG322100 Pavir.5NG322800 Pavir.5NG323100 Pavir.5NG323400
Pavir.5NG324000 Pavir.5NG324100 Pavir.5NG324600 Pavir.5NG326200 Pavir.5NG327200 Pavir.5NG328200 Pavir.5NG328300 Pavir.5NG328600 Pavir.5NG329200 Pavir.5NG329500 Pavir.5NG329600 Pavir.5NG330100 Pavir.5NG331200 Pavir.5NG331300 Pavir.5NG331500 Pavir.5NG332200 Pavir.5NG332400 Pavir.5NG332500 Pavir.5NG333700 Pavir.5NG334300 Pavir.5NG335000 Pavir.5NG336500 Pavir.5NG337600 Pavir.5NG337700 Pavir.5NG339100
Pavir.5NG339200 Pavir.5NG341200 Pavir.5NG341600 Pavir.5NG342300 Pavir.5NG342500 Pavir.5NG343600 Pavir.5NG344000 Pavir.5NG344400 Pavir.5NG345800 Pavir.5NG345900 Pavir.5NG346000 Pavir.5NG346400 Pavir.5NG346800 Pavir.5NG347700 Pavir.5NG348000 Pavir.5NG349200 Pavir.5NG349800 Pavir.5NG349900 Pavir.5NG350100 Pavir.5NG351600 Pavir.5NG351700 Pavir.5NG352300 Pavir.5NG354200 Pavir.5NG354400 Pavir.5NG354500
Pavir.5NG354600 Pavir.5NG354900 Pavir.5NG355400 Pavir.5NG355800 Pavir.5NG355900 Pavir.5NG356300 Pavir.5NG357700 Pavir.5NG359000 Pavir.5NG359100 Pavir.5NG359300 Pavir.5NG359400 Pavir.5NG359600 Pavir.5NG360000 Pavir.5NG360400 Pavir.5NG361300 Pavir.5NG361700 Pavir.5NG361900 Pavir.5NG363500 Pavir.5NG364000 Pavir.5NG364200 Pavir.5NG364600 Pavir.5NG364900 Pavir.5NG366100 Pavir.5NG366700 Pavir.5NG367000
Pavir.5NG368400 Pavir.5NG368600 Pavir.5NG368800 Pavir.5NG370500 Pavir.5NG371000 Pavir.5NG371800 Pavir.5NG372300 Pavir.5NG372400 Pavir.5NG372600 Pavir.5NG372700 Pavir.5NG372800 Pavir.5NG373600 Pavir.5NG373800 Pavir.5NG374500 Pavir.5NG375000 Pavir.5NG375100 Pavir.5NG375200 Pavir.5NG375500 Pavir.5NG375600 Pavir.5NG375800 Pavir.5NG376100 Pavir.5NG376700 Pavir.5NG377800 Pavir.5NG379700 Pavir.5NG380200
Pavir.5NG380600 Pavir.5NG382000 Pavir.5NG383000 Pavir.5NG383100 Pavir.5NG383400 Pavir.5NG383700 Pavir.5NG384100 Pavir.5NG384200 Pavir.5NG384400 Pavir.5NG385200 Pavir.5NG385400 Pavir.5NG385500 Pavir.5NG385900 Pavir.5NG386000 Pavir.5NG386100 Pavir.5NG386200 Pavir.5NG387100 Pavir.5NG387200 Pavir.5NG388400 Pavir.5NG388500 Pavir.5NG388600 Pavir.5NG389800 Pavir.5NG390300 Pavir.5NG392400 Pavir.5NG392600
Pavir.5NG393000 Pavir.5NG393300 Pavir.5NG395900 Pavir.5NG396000 Pavir.5NG396300 Pavir.5NG396600 Pavir.5NG396800 Pavir.5NG397000 Pavir.5NG398600 Pavir.5NG399700 Pavir.5NG400500 Pavir.5NG401800 Pavir.5NG402700 Pavir.5NG403800 Pavir.5NG404300 Pavir.5NG404500 Pavir.5NG404700 Pavir.5NG405600 Pavir.5NG406000 Pavir.5NG408400 Pavir.5NG408600 Pavir.5NG409000 Pavir.5NG409100 Pavir.5NG409200 Pavir.5NG409300
Pavir.5NG409400 Pavir.5NG409500 Pavir.5NG410500 Pavir.5NG411100 Pavir.5NG412100 Pavir.5NG413300 Pavir.5NG413400 Pavir.5NG413500 Pavir.5NG413700 Pavir.5NG414200 Pavir.5NG415100 Pavir.5NG415300 Pavir.5NG416000 Pavir.5NG417700 Pavir.5NG418600 Pavir.5NG420700 Pavir.5NG421000 Pavir.5NG421200 Pavir.5NG422100 Pavir.5NG422400 Pavir.5NG423200 Pavir.5NG423300 Pavir.5NG423600 Pavir.5NG424800 Pavir.5NG424900
Pavir.5NG425500 Pavir.5NG425700 Pavir.5NG425900 Pavir.5NG426500 Pavir.5NG427700 Pavir.5NG427800 Pavir.5NG429400 Pavir.5NG429800 Pavir.5NG430400 Pavir.5NG431900 Pavir.5NG432300 Pavir.5NG432900 Pavir.5NG433000 Pavir.5NG433300 Pavir.5NG434300 Pavir.5NG434600 Pavir.5NG435200 Pavir.5NG435800 Pavir.5NG436100 Pavir.5NG436200 Pavir.5NG436300 Pavir.5NG436600 Pavir.5NG436800 Pavir.5NG437000 Pavir.5NG437400
Pavir.5NG438500 Pavir.5NG438600 Pavir.5NG438800 Pavir.5NG439100 Pavir.5NG440800 Pavir.5NG441100 Pavir.5NG441200 Pavir.5NG441800 Pavir.5NG441900 Pavir.5NG443300 Pavir.5NG443800 Pavir.5NG444200 Pavir.5NG444300 Pavir.5NG444600 Pavir.5NG445000 Pavir.5NG445400 Pavir.5NG445700 Pavir.5NG445800 Pavir.5NG445900 Pavir.5NG446100 Pavir.5NG449000 Pavir.5NG449300 Pavir.5NG449800 Pavir.5NG450200 Pavir.5NG451000
Pavir.5NG451200 Pavir.5NG451400 Pavir.5NG451500 Pavir.5NG451600 Pavir.5NG452200 Pavir.5NG452600 Pavir.5NG452700 Pavir.5NG453300 Pavir.5NG453900 Pavir.5NG454700 Pavir.5NG454900 Pavir.5NG455000 Pavir.5NG455600 Pavir.5NG456300 Pavir.5NG457000 Pavir.5NG457200 Pavir.5NG457300 Pavir.5NG457500 Pavir.5NG457600 Pavir.5NG457700 Pavir.5NG457800 Pavir.5NG458100 Pavir.5NG458500 Pavir.5NG458700 Pavir.5NG459100
Pavir.5NG459200 Pavir.5NG459700 Pavir.5NG459800 Pavir.5NG460100 Pavir.5NG460300 Pavir.5NG460900 Pavir.5NG463600 Pavir.5NG463900 Pavir.5NG464400 Pavir.5NG464700 Pavir.5NG464900 Pavir.5NG465100 Pavir.5NG465200 Pavir.5NG466100 Pavir.5NG468200 Pavir.5NG469100 Pavir.5NG469300 Pavir.5NG469400 Pavir.5NG469700 Pavir.5NG470400 Pavir.5NG472200 Pavir.5NG473400 Pavir.5NG473600 Pavir.5NG473800 Pavir.5NG474400
Pavir.5NG474500 Pavir.5NG476000 Pavir.5NG477400 Pavir.5NG477800 Pavir.5NG478700 Pavir.5NG478900 Pavir.5NG479500 Pavir.5NG479700 Pavir.5NG479800 Pavir.5NG480200 Pavir.5NG480400 Pavir.5NG480500 Pavir.5NG481600 Pavir.5NG481700 Pavir.5NG481900 Pavir.5NG483100 Pavir.5NG483700 Pavir.5NG484000 Pavir.5NG484100 Pavir.5NG484200 Pavir.5NG484800 Pavir.5NG485500 Pavir.5NG486700 Pavir.5NG487300 Pavir.5NG487400
Pavir.5NG488900 Pavir.5NG489200 Pavir.5NG490000 Pavir.5NG490300 Pavir.5NG490700 Pavir.5NG492600 Pavir.5NG493000 Pavir.5NG493100 Pavir.5NG493900 Pavir.5NG494700 Pavir.5NG494800 Pavir.5NG495700 Pavir.5NG496600 Pavir.5NG497300 Pavir.5NG498700 Pavir.5NG499300 Pavir.5NG500100 Pavir.5NG500200 Pavir.5NG502100 Pavir.5NG502200 Pavir.5NG502700 Pavir.5NG503000 Pavir.5NG503300 Pavir.5NG503900 Pavir.5NG504100
Pavir.5NG505000 Pavir.5NG507000 Pavir.5NG507200 Pavir.5NG507600 Pavir.5NG508800 Pavir.5NG511200 Pavir.5NG512000 Pavir.5NG512200 Pavir.5NG512600 Pavir.5NG512800 Pavir.5NG513000 Pavir.5NG513600 Pavir.5NG514500 Pavir.5NG514900 Pavir.5NG515200 Pavir.5NG515400 Pavir.5NG516300 Pavir.5NG517300 Pavir.5NG517800 Pavir.5NG517900 Pavir.5NG518100 Pavir.5NG518600 Pavir.5NG519000 Pavir.5NG519100 Pavir.5NG519500
Pavir.5NG519700 Pavir.5NG520000 Pavir.5NG520700 Pavir.5NG522000 Pavir.5NG522600 Pavir.5NG523500 Pavir.5NG523700 Pavir.5NG524300 Pavir.5NG525400 Pavir.5NG525800 Pavir.5NG526400 Pavir.5NG526500 Pavir.5NG526700 Pavir.5NG527100 Pavir.5NG527900 Pavir.5NG528100 Pavir.5NG528300 Pavir.5NG528800 Pavir.5NG529500 Pavir.5NG530100 Pavir.5NG531700 Pavir.5NG531800 Pavir.5NG532700 Pavir.5NG533000 Pavir.5NG533100
Pavir.5NG533600 Pavir.5NG533700 Pavir.5NG533800 Pavir.5NG534400 Pavir.5NG534500 Pavir.5NG534600 Pavir.5NG535100 Pavir.5NG535700 Pavir.5NG535800 Pavir.5NG535900 Pavir.5NG536600 Pavir.5NG536900 Pavir.5NG537100 Pavir.5NG537200 Pavir.5NG537400 Pavir.5NG538700 Pavir.5NG539000 Pavir.5NG539100 Pavir.5NG539400 Pavir.5NG540100 Pavir.5NG540300 Pavir.5NG540600 Pavir.5NG540900 Pavir.5NG541000 Pavir.5NG541100
Pavir.5NG541200 Pavir.5NG541600 Pavir.5NG541700 Pavir.5NG541800 Pavir.5NG542200 Pavir.5NG542900 Pavir.5NG543000 Pavir.5NG543500 Pavir.5NG544300 Pavir.5NG544600 Pavir.5NG545900 Pavir.5NG546000 Pavir.5NG546300 Pavir.5NG546800 Pavir.5NG547500 Pavir.5NG548800 Pavir.5NG548900 Pavir.5NG549200 Pavir.5NG549500 Pavir.5NG549800 Pavir.5NG549900 Pavir.5NG550500 Pavir.5NG551000 Pavir.5NG551200 Pavir.5NG551300
Pavir.5NG551900 Pavir.5NG552200 Pavir.5NG552600 Pavir.5NG553200 Pavir.5NG553600 Pavir.5NG555200 Pavir.5NG555900 Pavir.5NG556800 Pavir.5NG556900 Pavir.5NG557700 Pavir.5NG557800 Pavir.5NG558100 Pavir.5NG560200 Pavir.5NG560500 Pavir.5NG560700 Pavir.5NG560800 Pavir.5NG561600 Pavir.5NG563400 Pavir.5NG563500 Pavir.5NG563600 Pavir.5NG564300 Pavir.5NG564500 Pavir.5NG564700 Pavir.5NG565400 Pavir.5NG565500
Pavir.5NG565800 Pavir.5NG566100 Pavir.5NG567800 Pavir.5NG568200 Pavir.5NG569000 Pavir.5NG569900 Pavir.5NG570000 Pavir.5NG570300 Pavir.5NG570800 Pavir.5NG571200 Pavir.5NG571500 Pavir.5NG571600 Pavir.5NG571700 Pavir.5NG572300 Pavir.5NG572700 Pavir.5NG573800 Pavir.5NG574000 Pavir.5NG574100 Pavir.5NG574200 Pavir.5NG574400 Pavir.5NG574700 Pavir.5NG575000 Pavir.5NG575400 Pavir.5NG576000 Pavir.5NG576100
Pavir.5NG577700 Pavir.5NG577800 Pavir.5NG578700 Pavir.5NG578800 Pavir.5NG579000 Pavir.5NG579300 Pavir.5NG579900 Pavir.5NG580500 Pavir.5NG581500 Pavir.5NG581900 Pavir.5NG582100 Pavir.5NG582400 Pavir.5NG582600 Pavir.5NG583300 Pavir.5NG583500 Pavir.5NG583600 Pavir.5NG584400 Pavir.5NG584500 Pavir.5NG585000 Pavir.5NG585100 Pavir.5NG585900 Pavir.5NG586300 Pavir.5NG586500 Pavir.5NG586800 Pavir.5NG587300
Pavir.5NG587400 Pavir.5NG587500 Pavir.5NG587700 Pavir.5NG588000 Pavir.5NG588100 Pavir.5NG588200 Pavir.5NG588900 Pavir.5NG589400 Pavir.5NG589500 Pavir.5NG590200 Pavir.5NG590300 Pavir.5NG590400 Pavir.5NG591300 Pavir.5NG591400 Pavir.5NG591600 Pavir.5NG591700 Pavir.5NG591800 Pavir.5NG592100 Pavir.5NG592700 Pavir.5NG592800 Pavir.5NG592900 Pavir.5NG593200 Pavir.5NG593300 Pavir.5NG593500 Pavir.5NG593600
Pavir.5NG593700 Pavir.5NG594400 Pavir.5NG595700 Pavir.5NG596000 Pavir.5NG596400 Pavir.5NG596500 Pavir.5NG597200 Pavir.5NG598100 Pavir.5NG599000 Pavir.5NG599100 Pavir.5NG599200 Pavir.5NG600500 Pavir.5NG601000 Pavir.5NG601300 Pavir.5NG601400 Pavir.5NG601800 Pavir.5NG602400 Pavir.5NG602800 Pavir.5NG602900 Pavir.5NG603000 Pavir.5NG603100 Pavir.5NG603400 Pavir.5NG603500 Pavir.5NG603800 Pavir.5NG604400
Pavir.5NG604900 Pavir.5NG605000 Pavir.5NG605100 Pavir.5NG605200 Pavir.5NG605800 Pavir.5NG605900 Pavir.5NG606000 Pavir.5NG606500 Pavir.5NG606600 Pavir.5NG606900 Pavir.5NG608000 Pavir.5NG608400 Pavir.5NG608800 Pavir.5NG609500 Pavir.5NG609900 Pavir.5NG610300 Pavir.5NG610700 Pavir.5NG611200 Pavir.5NG611300 Pavir.5NG611900 Pavir.5NG612500 Pavir.5NG612700 Pavir.5NG612900 Pavir.5NG614100 Pavir.5NG614200
Pavir.5NG614400 Pavir.5NG615300 Pavir.5NG615600 Pavir.5NG615700 Pavir.5NG616300 Pavir.5NG617200 Pavir.5NG617400 Pavir.5NG617500 Pavir.5NG618200 Pavir.5NG618400 Pavir.5NG618800 Pavir.5NG619200 Pavir.5NG621100 Pavir.5NG621200 Pavir.5NG621300 Pavir.5NG621800 Pavir.5NG622100 Pavir.5NG622200 Pavir.5NG622300 Pavir.5NG622400 Pavir.5NG622600 Pavir.5NG623100 Pavir.5NG624400 Pavir.5NG625800 Pavir.5NG626400
Pavir.5NG626900 Pavir.5NG627600 Pavir.5NG627900 Pavir.5NG628000 Pavir.5NG629000 Pavir.5NG629900 Pavir.5NG630400 Pavir.5NG630500 Pavir.5NG630700 Pavir.5NG630800 Pavir.5NG631000 Pavir.5NG631300 Pavir.5NG632600 Pavir.5NG632900 Pavir.5NG633400 Pavir.5NG633500 Pavir.5NG633600 Pavir.5NG633900 Pavir.5NG634400 Pavir.5NG634500 Pavir.5NG634600 Pavir.5NG634700 Pavir.5NG635600 Pavir.5NG635900 Pavir.5NG636900
Pavir.5NG637300 Pavir.5NG637900 Pavir.5NG638500 Pavir.5NG639200 Pavir.5NG640200 Pavir.5NG641200 Pavir.5NG642600 Pavir.5NG643300 Pavir.5NG644200 Pavir.5NG644300 Pavir.5NG644900 Pavir.5NG645400 Pavir.5NG645800 Pavir.5NG649100 Pavir.6KG001200 Pavir.6KG001300 Pavir.6KG001400 Pavir.6KG001600 Pavir.6KG002500 Pavir.6KG003400 Pavir.6KG004400 Pavir.6KG005900 Pavir.6KG007000 Pavir.6KG007700 Pavir.6KG007800
Pavir.6KG010000 Pavir.6KG010300 Pavir.6KG010700 Pavir.6KG011500 Pavir.6KG011800 Pavir.6KG012100 Pavir.6KG012400 Pavir.6KG012500 Pavir.6KG012700 Pavir.6KG013100 Pavir.6KG013200 Pavir.6KG013600 Pavir.6KG014600 Pavir.6KG015900 Pavir.6KG016000 Pavir.6KG016900 Pavir.6KG017100 Pavir.6KG017300 Pavir.6KG017400 Pavir.6KG017700 Pavir.6KG017800 Pavir.6KG018000 Pavir.6KG018100 Pavir.6KG018200 Pavir.6KG018800
Pavir.6KG019000 Pavir.6KG019500 Pavir.6KG020000 Pavir.6KG020100 Pavir.6KG020400 Pavir.6KG020600 Pavir.6KG020800 Pavir.6KG021100 Pavir.6KG022400 Pavir.6KG022700 Pavir.6KG023000 Pavir.6KG023300 Pavir.6KG023400 Pavir.6KG024500 Pavir.6KG024700 Pavir.6KG025400 Pavir.6KG025500 Pavir.6KG027500 Pavir.6KG028000 Pavir.6KG028200 Pavir.6KG028300 Pavir.6KG028400 Pavir.6KG028500 Pavir.6KG030400 Pavir.6KG030500
Pavir.6KG031700 Pavir.6KG031800 Pavir.6KG032700 Pavir.6KG032800 Pavir.6KG033000 Pavir.6KG033100 Pavir.6KG034300 Pavir.6KG034600 Pavir.6KG034700 Pavir.6KG035100 Pavir.6KG035200 Pavir.6KG035400 Pavir.6KG037300 Pavir.6KG038400 Pavir.6KG038500 Pavir.6KG039400 Pavir.6KG039500 Pavir.6KG039600 Pavir.6KG039900 Pavir.6KG040000 Pavir.6KG040200 Pavir.6KG041000 Pavir.6KG043100 Pavir.6KG043300 Pavir.6KG043400
Pavir.6KG043700 Pavir.6KG044000 Pavir.6KG045700 Pavir.6KG045900 Pavir.6KG046000 Pavir.6KG046100 Pavir.6KG046700 Pavir.6KG047200 Pavir.6KG047300 Pavir.6KG047400 Pavir.6KG047600 Pavir.6KG047700 Pavir.6KG048000 Pavir.6KG048400 Pavir.6KG048800 Pavir.6KG049200 Pavir.6KG049400 Pavir.6KG049500 Pavir.6KG049700 Pavir.6KG049800 Pavir.6KG050000 Pavir.6KG050300 Pavir.6KG050400 Pavir.6KG050600 Pavir.6KG050700
Pavir.6KG050800 Pavir.6KG051300 Pavir.6KG052100 Pavir.6KG052900 Pavir.6KG053000 Pavir.6KG054000 Pavir.6KG054500 Pavir.6KG054600 Pavir.6KG054800 Pavir.6KG055800 Pavir.6KG057700 Pavir.6KG058100 Pavir.6KG058200 Pavir.6KG059100 Pavir.6KG059300 Pavir.6KG060700 Pavir.6KG061300 Pavir.6KG063200 Pavir.6KG063900 Pavir.6KG064300 Pavir.6KG064600 Pavir.6KG064800 Pavir.6KG065800 Pavir.6KG066500 Pavir.6KG066900
Pavir.6KG068000 Pavir.6KG069200 Pavir.6KG070800 Pavir.6KG070900 Pavir.6KG072900 Pavir.6KG074300 Pavir.6KG074500 Pavir.6KG074600 Pavir.6KG075000 Pavir.6KG075300 Pavir.6KG075400 Pavir.6KG075500 Pavir.6KG075900 Pavir.6KG078200 Pavir.6KG078500 Pavir.6KG079200 Pavir.6KG079700 Pavir.6KG080300 Pavir.6KG080900 Pavir.6KG082000 Pavir.6KG082300 Pavir.6KG082800 Pavir.6KG082900 Pavir.6KG083500 Pavir.6KG084000
Pavir.6KG084500 Pavir.6KG086700 Pavir.6KG087100 Pavir.6KG087400 Pavir.6KG087500 Pavir.6KG088000 Pavir.6KG088500 Pavir.6KG089100 Pavir.6KG090000 Pavir.6KG090400 Pavir.6KG090600 Pavir.6KG090800 Pavir.6KG091100 Pavir.6KG092000 Pavir.6KG092300 Pavir.6KG092800 Pavir.6KG092900 Pavir.6KG093600 Pavir.6KG093900 Pavir.6KG094000 Pavir.6KG095400 Pavir.6KG095700 Pavir.6KG095800 Pavir.6KG095900 Pavir.6KG096200
Pavir.6KG096900 Pavir.6KG097000 Pavir.6KG097700 Pavir.6KG098200 Pavir.6KG099300 Pavir.6KG099700 Pavir.6KG099900 Pavir.6KG100900 Pavir.6KG101000 Pavir.6KG101300 Pavir.6KG101400 Pavir.6KG101900 Pavir.6KG102000 Pavir.6KG102100 Pavir.6KG102500 Pavir.6KG102600 Pavir.6KG102800 Pavir.6KG103000 Pavir.6KG103400 Pavir.6KG103800 Pavir.6KG104000 Pavir.6KG104100 Pavir.6KG105200 Pavir.6KG106100 Pavir.6KG106400
Pavir.6KG107200 Pavir.6KG107700 Pavir.6KG108400 Pavir.6KG109100 Pavir.6KG109400 Pavir.6KG109800 Pavir.6KG109900 Pavir.6KG110000 Pavir.6KG110100 Pavir.6KG111400 Pavir.6KG112000 Pavir.6KG113400 Pavir.6KG113500 Pavir.6KG115900 Pavir.6KG116300 Pavir.6KG117600 Pavir.6KG118000 Pavir.6KG118100 Pavir.6KG118400 Pavir.6KG118700 Pavir.6KG118900 Pavir.6KG119000 Pavir.6KG119300 Pavir.6KG119600 Pavir.6KG121000
Pavir.6KG121300 Pavir.6KG121400 Pavir.6KG121500 Pavir.6KG122000 Pavir.6KG122600 Pavir.6KG123500 Pavir.6KG124900 Pavir.6KG125000 Pavir.6KG125400 Pavir.6KG125800 Pavir.6KG126100 Pavir.6KG126500 Pavir.6KG127400 Pavir.6KG127500 Pavir.6KG127600 Pavir.6KG128800 Pavir.6KG129600 Pavir.6KG131400 Pavir.6KG131900 Pavir.6KG132200 Pavir.6KG132400 Pavir.6KG132500 Pavir.6KG132600 Pavir.6KG133100 Pavir.6KG133900
Pavir.6KG134300 Pavir.6KG134600 Pavir.6KG136000 Pavir.6KG136200 Pavir.6KG136500 Pavir.6KG136800 Pavir.6KG137000 Pavir.6KG137400 Pavir.6KG138000 Pavir.6KG138100 Pavir.6KG138500 Pavir.6KG138600 Pavir.6KG139000 Pavir.6KG140000 Pavir.6KG140100 Pavir.6KG140300 Pavir.6KG140400 Pavir.6KG141800 Pavir.6KG142200 Pavir.6KG142700 Pavir.6KG142800 Pavir.6KG142900 Pavir.6KG143100 Pavir.6KG143200 Pavir.6KG143300
Pavir.6KG143600 Pavir.6KG144100 Pavir.6KG145500 Pavir.6KG146400 Pavir.6KG146600 Pavir.6KG147400 Pavir.6KG147900 Pavir.6KG148200 Pavir.6KG148500 Pavir.6KG148600 Pavir.6KG148900 Pavir.6KG149000 Pavir.6KG149100 Pavir.6KG149700 Pavir.6KG149800 Pavir.6KG150500 Pavir.6KG150800 Pavir.6KG151300 Pavir.6KG151400 Pavir.6KG153800 Pavir.6KG154000 Pavir.6KG154300 Pavir.6KG154500 Pavir.6KG156000 Pavir.6KG156200
Pavir.6KG157100 Pavir.6KG157400 Pavir.6KG157700 Pavir.6KG158700 Pavir.6KG159200 Pavir.6KG159300 Pavir.6KG160300 Pavir.6KG160600 Pavir.6KG160700 Pavir.6KG162100 Pavir.6KG162900 Pavir.6KG163000 Pavir.6KG163100 Pavir.6KG163400 Pavir.6KG164000 Pavir.6KG164100 Pavir.6KG164200 Pavir.6KG164900 Pavir.6KG165000 Pavir.6KG165300 Pavir.6KG166300 Pavir.6KG166500 Pavir.6KG166900 Pavir.6KG167200 Pavir.6KG168400
Pavir.6KG168900 Pavir.6KG169000 Pavir.6KG169100 Pavir.6KG169900 Pavir.6KG173200 Pavir.6KG173400 Pavir.6KG173500 Pavir.6KG173700 Pavir.6KG173800 Pavir.6KG174400 Pavir.6KG175200 Pavir.6KG175500 Pavir.6KG175800 Pavir.6KG175900 Pavir.6KG176000 Pavir.6KG176300 Pavir.6KG179400 Pavir.6KG179600 Pavir.6KG181000 Pavir.6KG181100 Pavir.6KG182500 Pavir.6KG182700 Pavir.6KG183000 Pavir.6KG183800 Pavir.6KG183900
Pavir.6KG184200 Pavir.6KG184300 Pavir.6KG185700 Pavir.6KG185900 Pavir.6KG186600 Pavir.6KG186800 Pavir.6KG186900 Pavir.6KG187000 Pavir.6KG187100 Pavir.6KG187300 Pavir.6KG187400 Pavir.6KG188300 Pavir.6KG189400 Pavir.6KG190200 Pavir.6KG190300 Pavir.6KG191700 Pavir.6KG191800 Pavir.6KG192200 Pavir.6KG193100 Pavir.6KG193200 Pavir.6KG193400 Pavir.6KG193800 Pavir.6KG194300 Pavir.6KG196000 Pavir.6KG196100
Pavir.6KG196400 Pavir.6KG197000 Pavir.6KG197300 Pavir.6KG197400 Pavir.6KG197700 Pavir.6KG197800 Pavir.6KG198800 Pavir.6KG198900 Pavir.6KG199100 Pavir.6KG201400 Pavir.6KG201600 Pavir.6KG202200 Pavir.6KG202300 Pavir.6KG202400 Pavir.6KG203400 Pavir.6KG203800 Pavir.6KG204200 Pavir.6KG204300 Pavir.6KG204400 Pavir.6KG204500 Pavir.6KG205300 Pavir.6KG205800 Pavir.6KG206000 Pavir.6KG206200 Pavir.6KG207000
Pavir.6KG207800 Pavir.6KG207900 Pavir.6KG208000 Pavir.6KG208700 Pavir.6KG208800 Pavir.6KG209100 Pavir.6KG210500 Pavir.6KG211200 Pavir.6KG211500 Pavir.6KG212100 Pavir.6KG212700 Pavir.6KG213600 Pavir.6KG213700 Pavir.6KG215000 Pavir.6KG215400 Pavir.6KG215700 Pavir.6KG217400 Pavir.6KG217500 Pavir.6KG217700 Pavir.6KG218900 Pavir.6KG219600 Pavir.6KG219800 Pavir.6KG220000 Pavir.6KG220400 Pavir.6KG220600
Pavir.6KG220700 Pavir.6KG223900 Pavir.6KG224700 Pavir.6KG225600 Pavir.6KG226700 Pavir.6KG227000 Pavir.6KG228100 Pavir.6KG228800 Pavir.6KG229300 Pavir.6KG229600 Pavir.6KG230400 Pavir.6KG230900 Pavir.6KG231300 Pavir.6KG231700 Pavir.6KG231900 Pavir.6KG232000 Pavir.6KG232300 Pavir.6KG233600 Pavir.6KG233700 Pavir.6KG233800 Pavir.6KG234000 Pavir.6KG234400 Pavir.6KG234500 Pavir.6KG235600 Pavir.6KG238100
Pavir.6KG238400 Pavir.6KG238600 Pavir.6KG240500 Pavir.6KG240700 Pavir.6KG241000 Pavir.6KG241300 Pavir.6KG242200 Pavir.6KG243700 Pavir.6KG244000 Pavir.6KG244100 Pavir.6KG245800 Pavir.6KG246000 Pavir.6KG246200 Pavir.6KG246600 Pavir.6KG246700 Pavir.6KG246800 Pavir.6KG247100 Pavir.6KG247600 Pavir.6KG248000 Pavir.6KG248300 Pavir.6KG248700 Pavir.6KG248900 Pavir.6KG249300 Pavir.6KG249400 Pavir.6KG249600
Pavir.6KG249700 Pavir.6KG249800 Pavir.6KG249900 Pavir.6KG250500 Pavir.6KG250600 Pavir.6KG250700 Pavir.6KG250900 Pavir.6KG251400 Pavir.6KG251500 Pavir.6KG252200 Pavir.6KG252300 Pavir.6KG252600 Pavir.6KG252700 Pavir.6KG252800 Pavir.6KG253300 Pavir.6KG253400 Pavir.6KG253700 Pavir.6KG253800 Pavir.6KG254000 Pavir.6KG254200 Pavir.6KG254400 Pavir.6KG254700 Pavir.6KG254900 Pavir.6KG255800 Pavir.6KG256900
Pavir.6KG257000 Pavir.6KG257100 Pavir.6KG257400 Pavir.6KG257500 Pavir.6KG258200 Pavir.6KG258700 Pavir.6KG260000 Pavir.6KG260500 Pavir.6KG260700 Pavir.6KG261000 Pavir.6KG261500 Pavir.6KG262200 Pavir.6KG262300 Pavir.6KG262900 Pavir.6KG263400 Pavir.6KG265100 Pavir.6KG265200 Pavir.6KG265700 Pavir.6KG265800 Pavir.6KG266100 Pavir.6KG266200 Pavir.6KG266500 Pavir.6KG266700 Pavir.6KG267300 Pavir.6KG268600
Pavir.6KG269000 Pavir.6KG269100 Pavir.6KG269200 Pavir.6KG270400 Pavir.6KG270700 Pavir.6KG270800 Pavir.6KG271600 Pavir.6KG272000 Pavir.6KG272200 Pavir.6KG272800 Pavir.6KG272900 Pavir.6KG273100 Pavir.6KG273300 Pavir.6KG274300 Pavir.6KG274400 Pavir.6KG274800 Pavir.6KG275400 Pavir.6KG275600 Pavir.6KG275700 Pavir.6KG276800 Pavir.6KG276900 Pavir.6KG277400 Pavir.6KG277700 Pavir.6KG278000 Pavir.6KG278200
Pavir.6KG279700 Pavir.6KG280000 Pavir.6KG280400 Pavir.6KG281000 Pavir.6KG281600 Pavir.6KG281800 Pavir.6KG281900 Pavir.6KG282300 Pavir.6KG282700 Pavir.6KG284000 Pavir.6KG284200 Pavir.6KG285400 Pavir.6KG286000 Pavir.6KG286500 Pavir.6KG287100 Pavir.6KG287400 Pavir.6KG287500 Pavir.6KG288700 Pavir.6KG288900 Pavir.6KG289100 Pavir.6KG289200 Pavir.6KG290400 Pavir.6KG290700 Pavir.6KG291700 Pavir.6KG292300
Pavir.6KG292600 Pavir.6KG293200 Pavir.6KG293300 Pavir.6KG293800 Pavir.6KG294000 Pavir.6KG294100 Pavir.6KG294600 Pavir.6KG294800 Pavir.6KG295400 Pavir.6KG296000 Pavir.6KG296100 Pavir.6KG296200 Pavir.6KG296400 Pavir.6KG296600 Pavir.6KG296900 Pavir.6KG297000 Pavir.6KG297900 Pavir.6KG298000 Pavir.6KG299600 Pavir.6KG300000 Pavir.6KG300300 Pavir.6KG300500 Pavir.6KG300700 Pavir.6KG301500 Pavir.6KG301800
Pavir.6KG303000 Pavir.6KG303400 Pavir.6KG304800 Pavir.6KG305200 Pavir.6KG306000 Pavir.6KG306100 Pavir.6KG306300 Pavir.6KG306600 Pavir.6KG307400 Pavir.6KG307500 Pavir.6KG307700 Pavir.6KG308400 Pavir.6KG308900 Pavir.6KG309300 Pavir.6KG309500 Pavir.6KG309600 Pavir.6KG309700 Pavir.6KG310000 Pavir.6KG310200 Pavir.6KG311100 Pavir.6KG311200 Pavir.6KG311300 Pavir.6KG311600 Pavir.6KG311800 Pavir.6KG312000
Pavir.6KG312400 Pavir.6KG313100 Pavir.6KG313700 Pavir.6KG313900 Pavir.6KG314100 Pavir.6KG314500 Pavir.6KG314800 Pavir.6KG315900 Pavir.6KG316200 Pavir.6KG316700 Pavir.6KG316800 Pavir.6KG317300 Pavir.6KG318200 Pavir.6KG318300 Pavir.6KG319000 Pavir.6KG319600 Pavir.6KG319900 Pavir.6KG320000 Pavir.6KG320400 Pavir.6KG320700 Pavir.6KG321000 Pavir.6KG321200 Pavir.6KG321600 Pavir.6KG322100 Pavir.6KG322200
Pavir.6KG322400 Pavir.6KG322500 Pavir.6KG323300 Pavir.6KG323500 Pavir.6KG323600 Pavir.6KG324300 Pavir.6KG324400 Pavir.6KG324700 Pavir.6KG325200 Pavir.6KG325400 Pavir.6KG325800 Pavir.6KG326500 Pavir.6KG326700 Pavir.6KG326800 Pavir.6KG326900 Pavir.6KG327000 Pavir.6KG329000 Pavir.6KG329200 Pavir.6KG329900 Pavir.6KG330000 Pavir.6KG331500 Pavir.6KG331700 Pavir.6KG332100 Pavir.6KG332200 Pavir.6KG333000
Pavir.6KG333300 Pavir.6KG333700 Pavir.6KG334600 Pavir.6KG335100 Pavir.6KG335600 Pavir.6KG335800 Pavir.6KG336300 Pavir.6KG336400 Pavir.6KG336800 Pavir.6KG337000 Pavir.6KG337300 Pavir.6KG337400 Pavir.6KG337500 Pavir.6KG337600 Pavir.6KG337800 Pavir.6KG338300 Pavir.6KG338700 Pavir.6KG338900 Pavir.6KG339100 Pavir.6KG341100 Pavir.6KG341200 Pavir.6KG341400 Pavir.6KG341500 Pavir.6KG341800 Pavir.6KG342400
Pavir.6KG342500 Pavir.6KG342600 Pavir.6KG342700 Pavir.6KG342800 Pavir.6KG342900 Pavir.6KG343200 Pavir.6KG343300 Pavir.6KG343500 Pavir.6KG343700 Pavir.6KG344100 Pavir.6KG344800 Pavir.6KG345000 Pavir.6KG345200 Pavir.6KG346200 Pavir.6KG346600 Pavir.6KG350100 Pavir.6KG350300 Pavir.6KG351200 Pavir.6KG352300 Pavir.6KG352600 Pavir.6KG352700 Pavir.6KG352800 Pavir.6KG353100 Pavir.6KG353200 Pavir.6KG353500
Pavir.6KG354200 Pavir.6KG355000 Pavir.6KG355100 Pavir.6KG355300 Pavir.6KG356100 Pavir.6KG356400 Pavir.6KG356600 Pavir.6KG357400 Pavir.6KG358200 Pavir.6KG358500 Pavir.6KG358700 Pavir.6KG359100 Pavir.6KG359500 Pavir.6KG360000 Pavir.6KG360400 Pavir.6KG360500 Pavir.6KG360800 Pavir.6KG360900 Pavir.6KG361000 Pavir.6KG361100 Pavir.6KG361400 Pavir.6KG361900 Pavir.6KG362000 Pavir.6KG362900 Pavir.6KG363000
Pavir.6KG363100 Pavir.6KG363900 Pavir.6KG365300 Pavir.6KG365400 Pavir.6KG365500 Pavir.6KG365900 Pavir.6KG366600 Pavir.6KG367100 Pavir.6KG368100 Pavir.6KG368400 Pavir.6KG368600 Pavir.6KG368900 Pavir.6KG369100 Pavir.6KG370000 Pavir.6KG370100 Pavir.6KG370400 Pavir.6KG370500 Pavir.6KG370600 Pavir.6KG370700 Pavir.6KG371000 Pavir.6KG371100 Pavir.6KG371200 Pavir.6KG371400 Pavir.6KG371700 Pavir.6KG371800
Pavir.6KG372300 Pavir.6KG372900 Pavir.6KG373200 Pavir.6KG373700 Pavir.6KG374100 Pavir.6KG374400 Pavir.6KG374500 Pavir.6KG374700 Pavir.6KG374800 Pavir.6KG375200 Pavir.6KG376100 Pavir.6KG376200 Pavir.6KG376500 Pavir.6KG376700 Pavir.6KG376900 Pavir.6KG377400 Pavir.6KG377500 Pavir.6KG377700 Pavir.6KG378400 Pavir.6KG378500 Pavir.6KG378800 Pavir.6KG379200 Pavir.6KG379400 Pavir.6KG379500 Pavir.6KG379700

Regulon: Pavir.2KG115600 targets
